Fatty acid biosynthesis in Agromyces aureus

Class: Lipid metabolism. Proteins placed by automatic annotation (unreviewed entries).

Member: beta-ketoacyl-[acyl-carrier-protein] synthase I (EC 2.3.1.41); beta-ketoacyl-[acyl-carrier-protein] synthase II (EC 2.3.1.179). Genes: ATC03_10515 (A0A191WFR2)
  a fatty acyl-[ACP] + malonyl-[ACP] + H(+) = a 3-oxoacyl-[ACP] + holo-[ACP] + CO2 [RHEA:22836]
  (9Z)-hexadecenoyl-[ACP] + malonyl-[ACP] + H(+) = 3-oxo-(11Z)-octadecenoyl-[ACP] + holo-[ACP] + CO2 [RHEA:55040]
Other members. Genes: acpP (ATC03_10510, A0A191WFN2)
